Organism: Nocardioides euryhalodurans. Proteins placed by automatic annotation (unreviewed entries).

Sub-pathway: UMP from uracil
Step 1 of 1: uracil phosphoribosyltransferase (EC 2.4.2.9). Genes: upp (EXE57_10610, A0A4P7GLI3)
  UMP + diphosphate = 5-phospho-alpha-D-ribose 1-diphosphate + uracil [RHEA:13017]

Pathway: UMP biosynthesis via salvage pathway (pyrimidine metabolism) in Nocardioides euryhalodurans.
